Mannose degradation

Organism: Manihot esculenta
Source: Plant Reactome R-MES-1119595; GO: mannose catabolic process (GO:0019309)

Inferred computationally, by protein orthology, from the curated rice pathway; names of forms and residue numbers follow that pathway's proteins.

Part of: Carbohydrate metabolism

Steps in order:

Step 1. Mannokinase
Reaction: Man + ATP -> Man6P + ADP
Compartment: cytosol
Catalysed by: Homologues of hexokinase 3 (LOC_OS01G71320), mannokinase activity (EC 2.7.1.7)
Where:
  Man = D-mannopyranose
  Man6P = D-mannopyranose 6-phosphate(2-)
  Homologues of hexokinase 3 (LOC_OS01G71320) = any of LOC110630781, LOC110618243
Followed by: step 2
Leads on, in another pathway, to: Conversion of M6P to M1P (in GDP-mannose metabolism); Conversion of F6P to M6P (in GDP-mannose metabolism)

Step 2. mannose-6-phosphate->fructose-6-phosphate
Reaction: Man6P -> Fru(6)P
Compartment: cytosol
Where:
  Fru(6)P = beta-D-fructofuranose 6-phosphate(2-)
Follows, from another pathway: Conversion of G6P to F6P (in Ascorbate biosynthesis)

Participating genes (2): LOC110618243, LOC110630781